Hydrogen sulfide biosynthesis in Ascobolus immersus RN42

Class: Sulfur metabolism. Proteins placed by automatic annotation (unreviewed entries).

Sub-pathway: sulfite from sulfate
Step 2 of 3: adenylyl-sulfate kinase (EC 2.7.1.25). Genes: BJ508DRAFT_413830 (A0A3N4IA14)
  adenosine 5'-phosphosulfate + ATP = 3'-phosphoadenylyl sulfate + ADP + H(+) [RHEA:24152]
